L-methionine biosynthesis via salvage pathway in Limnospira maxima CS-328

Class: Amino-acid biosynthesis. Proteins placed by automatic annotation (unreviewed entries).

Sub-pathway: S-methyl-5-thio-alpha-D-ribose 1-phosphate from S-methyl-5'-thioadenosine (phosphorylase route)
Step 1 of 1: S-methyl-5'-thioadenosine phosphorylase (EC 2.4.2.28). Genes: mtnP (AmaxDRAFT_2525, B5W181)
  S-methyl-5'-thioadenosine + phosphate = 5-(methylsulfanyl)-alpha-D-ribose 1-phosphate + adenine [RHEA:11852]

Sub-pathway: L-methionine from S-methyl-5-thio-alpha-D-ribose 1-phosphate
Step 1 of 6: S-methyl-5-thioribose-1-phosphate isomerase (EC 5.3.1.23). Genes: mtnA (AmaxDRAFT_5013, B5W8B3)
  5-(methylsulfanyl)-alpha-D-ribose 1-phosphate = 5-(methylsulfanyl)-D-ribulose 1-phosphate [RHEA:19989]
Step 2 of 6: methylthioribulose 1-phosphate dehydratase (EC 4.2.1.109). Genes: mtnB (AmaxDRAFT_0020, B5VUN9)
  5-(methylsulfanyl)-D-ribulose 1-phosphate = 5-methylsulfanyl-2,3-dioxopentyl phosphate + H2O [RHEA:15549]
Step 5 of 6: acireductone dioxygenase (Fe(2+)-requiring) (EC 1.13.11.54); acireductone dioxygenase (Ni(2+)-requiring) (EC 1.13.11.53). Genes: mtnD (AmaxDRAFT_5517, B5W9R7)
  1,2-dihydroxy-5-(methylsulfanyl)pent-1-en-3-one + O2 = 4-methylsulfanyl-2-oxobutanoate + formate + 2 H(+) [RHEA:24504]
  1,2-dihydroxy-5-(methylsulfanyl)pent-1-en-3-one + O2 = 3-(methylsulfanyl)propanoate + CO + formate + 2 H(+) [RHEA:14161]
